Organism: Candidatus Nomurabacteria bacterium, genome GCA_016699085.1 (Other_Bacteria); 4 of 7 orthologous groups of one pathway present.

- NrdD, Anaerobic ribonucleoside-triphosphate reductase (COG1328; EC 1.1.98.6): IPF86_02765 (QQR49982.1, 773 aa)
- Dcd, dCTP deaminase (COG0717; EC 3.5.4.13): IPF86_01045 (QQR50494.1, 376 aa)
- Dut, dUTP pyrophosphatase (dUTPase) (COG0756; EC 3.6.1.23): IPF86_01030 (QQR50491.1, 139 aa)
- ThyX, Thymidylate synthase, FAD-dependent (COG1351; EC 2.1.1.148): IPF86_01035 (QQR50492.1, 480 aa)
Not found in this genome: Dut2 (COG4508), ThyA (COG0207), Tmk (COG0125)

Pathway or system: Thymidylate biosynthesis.
